AMP biosynthesis via salvage pathway in Labedaea rhizosphaerae

Class: Purine metabolism. Proteins placed by automatic annotation (unreviewed entries).

Sub-pathway: AMP from ADP
Step 1 of 1: adenylate kinase (EC 2.7.4.3). Genes: adk (EV186_1011732, A0A4R6SP38)
  AMP + ATP = 2 ADP [RHEA:12973]

Sub-pathway: AMP from adenine
Step 1 of 1: adenine phosphoribosyltransferase (EC 2.4.2.7). Genes: apt (EV186_1021173, A0A4R6SHL7)
  AMP + diphosphate = 5-phospho-alpha-D-ribose 1-diphosphate + adenine [RHEA:16609]
